# Phenylalanine, tyrosine and tryptophan biosynthesis - Antrostomus carolinensis (chuck-will's-widow)
KEGG pathway acar00400
Organism: Antrostomus carolinensis (chuck-will's-widow) (Eukaryotes > Animals > Birds > other Neoaves)
Derived from the reference map by orthology, which does not show that the pathway is active here.
Only part of this genome's gene assignments is listed here.
Class: Metabolism > Amino acid metabolism

[Reactions]
- Phenylpyruvate <=> L-Phenylalanine. L-Phenylalanine + 2-Oxoglutarate <=> Phenylpyruvate + L-Glutamate (R00694, EC 2.6.1.1, 2.6.1.5). Catalysed by tyrosine aminotransferase: TAT (104527117); aspartate aminotransferase, cytoplasmic: GOT1 (104529415); aspartate aminotransferase, mitochondrial: GOT2 (104523420).
- 3-(4-Hydroxyphenyl)pyruvate <=> L-Tyrosine. L-Tyrosine + 2-Oxoglutarate <=> 3-(4-Hydroxyphenyl)pyruvate + L-Glutamate (R00734, EC 2.6.1.1, 2.6.1.5). Catalysed by tyrosine aminotransferase: TAT; aspartate aminotransferase, cytoplasmic: GOT1; aspartate aminotransferase, mitochondrial: GOT2.
- L-Phenylalanine => Phenylpyruvate. L-Phenylalanine + H2O + Oxygen <=> Phenylpyruvate + Ammonia + Hydrogen peroxide (R00689, EC 1.4.3.2). Catalysed by L-amino-acid oxidase: IL4I1 (104517848).
- L-Phenylalanine => L-Tyrosine. Tetrahydrobiopterin + L-Phenylalanine + Oxygen <=> Dihydrobiopterin + L-Tyrosine + H2O (R01795, EC 1.14.16.1). Catalysed by phenylalanine-4-hydroxylase: PAH (104524640).
- L-Tyrosine => 3-(4-Hydroxyphenyl)pyruvate. L-Tyrosine + H2O + Oxygen <=> 3-(4-Hydroxyphenyl)pyruvate + Ammonia + Hydrogen peroxide (R00729, EC 1.4.3.2). Catalysed by L-amino-acid oxidase: IL4I1.
